Lipoprotein biosynthesis (diacylglyceryl transfer) in Leptolinea tardivitalis

Class: Protein modification. Proteins placed by automatic annotation (unreviewed entries).

Member: phosphatidylglycerol--prolipoprotein diacylglyceryl transferase (EC 2.5.1.145). Genes: lgt (ADM99_09625, A0A0P6XAQ5)
  L-cysteinyl-[prolipoprotein] + a 1,2-diacyl-sn-glycero-3-phospho-(1'-sn-glycerol) = an S-1,2-diacyl-sn-glyceryl-L-cysteinyl-[prolipoprotein] + sn-glycerol 1-phosphate + H(+) [RHEA:56712]
